Ubiquinone biosynthesis in Roseisalinus antarcticus

Class: Cofactor biosynthesis. Proteins placed by automatic annotation (unreviewed entries).

Member: 4-hydroxybenzoate polyprenyltransferase (EC 2.5.1.39). Genes: ubiA (ROA7023_00562, A0A1Y5RN90)
  all-trans-octaprenyl diphosphate + 4-hydroxybenzoate = 4-hydroxy-3-(all-trans-octaprenyl)benzoate + diphosphate [RHEA:27782]
Member: 2-methoxy-6-polyprenyl-1,4-benzoquinol methylase (EC 2.1.1.201); demethylmenaquinone methyltransferase (EC 2.1.1.163). Genes: ubiE_3 (ROA7023_02967, A0A1Y5TGD7)
  a 2-methoxy-6-(all-trans-polyprenyl)benzene-1,4-diol + S-adenosyl-L-methionine = a 5-methoxy-2-methyl-3-(all-trans-polyprenyl)benzene-1,4-diol + S-adenosyl-L-homocysteine + H(+) [RHEA:28286]
  a 2-demethylmenaquinol + S-adenosyl-L-methionine = a menaquinol + S-adenosyl-L-homocysteine + H(+) [RHEA:42640]
Member: 3-demethylubiquinol 3-O-methyltransferase (EC 2.1.1.64); 2-polyprenyl-6-hydroxyphenol methylase (EC 2.1.1.222). Genes: ubiG_1 (ROA7023_01151, A0A1Y5S9N2)
  a 3-demethylubiquinol + S-adenosyl-L-methionine = a ubiquinol + S-adenosyl-L-homocysteine + H(+) [RHEA:44380]
  a 3-(all-trans-polyprenyl)benzene-1,2-diol + S-adenosyl-L-methionine = a 2-methoxy-6-(all-trans-polyprenyl)phenol + S-adenosyl-L-homocysteine + H(+) [RHEA:31411]
Other members. Genes: ubiH (ROA7023_01740, A0A1Y5SKF0), ubiB_1 (ROA7023_02966, A0A1Y5TG67), ubiI (ROA7023_03174, A0A1Y5TLZ2)
